Malonyl-CoA biosynthesis in Alkalibaculum sporogenes

Class: Lipid metabolism. Proteins placed by automatic annotation (unreviewed entries).

Sub-pathway: malonyl-CoA from acetyl-CoA
Step 1 of 1: biotin carboxylase (EC 6.3.4.14). Genes: accC (GC105_11335, A0A6A7KAR9)
  N(6)-biotinyl-L-lysyl-[protein] + hydrogencarbonate + ATP = N(6)-carboxybiotinyl-L-lysyl-[protein] + ADP + phosphate + H(+) [RHEA:13501]
Step 1 of 1: acetyl-CoA carboxytransferase (EC 2.1.3.15). Genes: accD (GC105_11340, A0A6A7KAJ2), accA (GC105_11345, A0A6A7KBJ7)
  N(6)-carboxybiotinyl-L-lysyl-[protein] + acetyl-CoA = N(6)-biotinyl-L-lysyl-[protein] + malonyl-CoA [RHEA:54728]
